Pathway: C5-Branched dibasic acid metabolism - Serratia ficaria
KEGG pathway sfj00660
Organism: Serratia ficaria (Prokaryotes > Bacteria > Enterobacteria > Serratia)
Derived from the reference map by orthology, which does not show that the pathway is active here.
Class: Metabolism > Carbohydrate metabolism

[Isoleucine biosynthesis, pyruvate => 2-oxobutanoate (module M00535, partly present)]
Step 1: Pyruvate => (R)-2-Methylmalate. Reaction R07399. No gene is listed for this step.
Step 2: (R)-2-Methylmalate <=> 2-Methylmaleate. (R)-2-Methylmalate <=> 2-Methylmaleate + H2O (R03896, EC 4.2.1.35). Catalysed by 3-isopropylmalate/(R)-2-methylmalate dehydratase large subunit: leuC1 (SAMEA4384070_0766); 3-isopropylmalate/(R)-2-methylmalate dehydratase small subunit: leuD1 (SAMEA4384070_0765).
Step 3: 2-Methylmaleate <=> D-erythro-3-Methylmalate. 2-Methylmaleate + H2O <=> D-erythro-3-Methylmalate (R03898, EC 4.2.1.35). Catalysed by 3-isopropylmalate/(R)-2-methylmalate dehydratase large subunit: leuC1; 3-isopropylmalate/(R)-2-methylmalate dehydratase small subunit: leuD1.
Step 4: D-erythro-3-Methylmalate <=> 2-Oxobutanoate. 2-Oxobutanoate + CO2 + NADH + H+ <=> D-erythro-3-Methylmalate + NAD+ (R00994, EC 1.1.1.85). Catalysed by 3-isopropylmalate dehydrogenase: leuB (SAMEA4384070_0767).

[Further reactions]
Pyruvate => Parapyruvate. Parapyruvate <=> 2 Pyruvate (R00008, EC 4.1.3.17). Catalysed by 4-hydroxy-4-methyl-2-oxoglutarate aldolase: proA_1 (SAMEA4384070_0392), proA_3 (SAMEA4384070_2151).
Pyruvate => (S)-2-Acetolactate. (S)-2-Acetolactate + CO2 <=> 2 Pyruvate (R00226, EC 2.2.1.6). Catalysed by acetolactate synthase I/II/III large subunit: ilvG (SAMEA4384070_4685), ilvB_1 (SAMEA4384070_0756), ilvI (SAMEA4384070_0772), budB (SAMEA4384070_3563), ilvB_2 (SAMEA4384070_4071); acetolactate synthase I/III small subunit: ilvN (SAMEA4384070_0755), ilvH (SAMEA4384070_0773); acetolactate synthase II small subunit: ilvM (SAMEA4384070_4684).
(S)-2-Acetolactate => (R)-Acetoin. (S)-2-Acetolactate <=> (R)-Acetoin + CO2 (R02948, EC 4.1.1.5). Catalysed by acetolactate decarboxylase: aldB_2 (SAMEA4384070_3564).
Itaconate <=> Itaconyl-CoA. ATP + Itaconate + CoA <=> ADP + Orthophosphate + Itaconyl-CoA (R02404, EC 6.2.1.5). Catalysed by succinyl-CoA synthetase alpha subunit: sucD (SAMEA4384070_1320); succinyl-CoA synthetase beta subunit: sucC (SAMEA4384070_1319).

[Compounds on the reference map, across all species]
Pyruvate; Acetyl-CoA; L-Glutamate; 2-Oxoglutarate; Acetate; Glyoxylate; Propanoyl-CoA; 2-Oxobutanoate; cis-Aconitate; Itaconate; Itaconyl-CoA; 4-Methylene-L-glutamate; (R)-Acetoin; (3S)-Citramalyl-CoA; 4-Methylene-L-glutamine; Mesaconate; 2-Methylmaleate; trans-Aconitate; (R)-2-Methylmalate; (S)-2-Methylmalate; 2-Hydroxyglutarate; Propanoyl phosphate; L-threo-3-Methylaspartate; (S)-2-Acetolactate; L-erythro-3-Methylmalyl-CoA; 2-Methylfumaryl-CoA; L-threo-3-Methylmalate; Methyloxaloacetate; D-threo-3-Methylmalate; D-erythro-3-Methylmalate; Parapyruvate; 4-Hydroxy-4-methylglutamate; 4-Methylene-2-oxoglutarate; 4-Methyl-L-glutamate; 2-Hydroxyparaconate

[Related pathways]
Glycolysis / Gluconeogenesis; Citrate cycle (TCA cycle); Alanine, aspartate and glutamate metabolism; Valine, leucine and isoleucine biosynthesis; Pyruvate metabolism; Propanoate metabolism; Nicotinate and nicotinamide metabolism
